ω- hydroxylation of laurate

Organism: Trifolium pratense
Source: RedcloverCyc enzyme list, placed on PMN pathways by enzyme name (computationally predicted pathway/genome database)

Steps:
1. laurate + NADH + dioxygen + H+ => 12-hydroxylaurate + NAD+ + H2O (EC 1.14.13; RXN-11336)
   no enzyme is linked to this step in the database
2. laurate + NADPH + dioxygen + H+ => 11-hydroxydodecanoate + NADP+ + H2O (EC 1.14.13; RXN-11340)
   enzyme: laurate 11-monooxygenase, encoded by TP57577_TGAC_V2_GENE31301, TP57577_TGAC_V2_GENE8886

Genes (2): TP57577_TGAC_V2_GENE31301, TP57577_TGAC_V2_GENE8886

Identifier: PWY-6468
Pathway class: Unusual Fatty Acid Biosynthesis
Evidence in the reference record: computational

Summary (from the reference record of this pathway):
Omega fatty acids are hypothesized to play a role in cell signaling processes. They also present an alternate route for fatty acid metabolism. Mammalian omega hydroxylases such as the ones in rat and humans have shown to be responsible for the metabolism of arachidonic acid to its omega hydroxy derivatives reviewed here [PMID 11513330]. Fatty acid monooxygenases found in tubers were speculated to play a part in plant defense, as they form suberin. Their role in suberization during wound healing in tubers was demonstrated in studies conducted in 1978 [PMID 16662431], [PMID 710415]. Subsequently omega fatty acid hydroxylases have been demonstrated to play a role in plant defense in the model plant Arabidopsis [PMID 17868380]. Vicia sativa seedlings hydroxylate ω-1 laurate exclusively at the methyl terminus, and this has helped in the development of an experimental system to study the stereochemistry and regioselectivity of fatty acid hydroxylases. A single cytochrome P-450 isoenzyme from Vicia sativa microsomes are able to ω-hydroxylaurate and in-chain unsaturated analogs, and to epoxygenate 11-dodecenoic acid [PMID 1543735]. 11-Dodecynoic acid is a potent and specific inactivator of Vicia sativa [PMID 3341756] and Helianthus tuberosus lauric ω-hydroxylases [PMID 6742847].
